A KEGG organism pathway
Organism: Gadus morhua (Atlantic cod) (Eukaryotes > Animals > Fishes > other Teleostei)
The steps and any description are KEGG's general ones. This genome's genes are matched to them by orthology.

Reactions
  5'-Deoxy-5-fluorocytidine => Doxifluridine (JP19/INN). 5'-Deoxy-5-fluorocytidine + H2O <=> 5'-Deoxy-5-fluorouridine + Ammonia (R08221, EC 3.5.4.5). Catalysed by cytidine deaminase: cdab (115556955).
  Fluorouracil (JP19/USP/INN) => 5,6-Dihydro-5-fluorouracil. 5-FU + NADPH + H+ <=> 5,6-Dihydro-5-fluorouracil + NADP+ (R08226, EC 1.3.1.2). Catalysed by dihydropyrimidine dehydrogenase (NADP+): dpydb (115548904).
  5,6-Dihydro-5-fluorouracil => alpha-Fluoro-beta-ureidopropionic acid. 5,6-Dihydro-5-fluorouracil + H2O <=> alpha-Fluoro-beta-ureidopropionic acid (R08227, EC 3.5.2.2). Catalysed by dihydropyrimidinase: dpys (115553661).
  alpha-Fluoro-beta-ureidopropionic acid => alpha-Fluoro-beta-alanine. alpha-Fluoro-beta-ureidopropionic acid + H2O <=> alpha-Fluoro-beta-alanine + CO2 + Ammonia (R08228, EC 3.5.1.6). Catalysed by beta-ureidopropionase: upb1 (115546029).
  Fluorouracil (JP19/USP/INN) <=> 5-Fluorouridine. 5-FU + alpha-D-Ribose 1-phosphate <=> 5-Fluorouridine + Orthophosphate (R08229, EC 2.4.2.3). Catalysed by uridine phosphorylase: upp2 (115533172), upp1 (115554449).
  5-Fluorouridine => 5-Fluorouridine monophosphate. 5-Fluorouridine + ATP <=> 5-Fluorouridine monophosphate + ADP (R08232, EC 2.7.1.48). Catalysed by uridine kinase: uck2b (115549680).
  5-Fluorouridine monophosphate => 5-Fluorouridine diphosphate. ATP + 5-Fluorouridine monophosphate <=> ADP + 5-Fluorouridine diphosphate (R11891, EC 2.7.4.14). Catalysed by UMP-CMP kinase: cmpk1 (115549636).
  5-Fluorodeoxyuridine diphosphate => 5-Fluorodeoxyuridine triphosphate. ATP + 5-Fluorodeoxyuridine diphosphate <=> ADP + 5-Fluorodeoxyuridine triphosphate (R11895, EC 2.7.4.6). Catalysed by nucleoside-diphosphate kinase: nme2a (115531448), nme3 (115531883), nme6 (115534732), 115534945, nme7 (115555368), nme4 (115560246).
  5-Fluorodeoxyuridine triphosphate => 5-Fluorodeoxyuridine monophosphate. 5-Fluorodeoxyuridine triphosphate + H2O <=> 5-Fluorodeoxyuridine monophosphate + Diphosphate (R11896, EC 3.6.1.23). Catalysed by dUTP diphosphatase: dut (115559060).
  5-Fluorodeoxyuridine monophosphate => 5-Fluorodeoxyuridine diphosphate. ATP + 5-Fluorodeoxyuridine monophosphate <=> ADP + 5-Fluorodeoxyuridine diphosphate (R11892, EC 2.7.4.14). Catalysed by UMP-CMP kinase: cmpk1.
  5-Fluorouridine diphosphate => 5-Fluorouridine triphosphate. ATP + 5-Fluorouridine diphosphate <=> ADP + 5-Fluorouridine triphosphate (R11894, EC 2.7.4.6). Catalysed by nucleoside-diphosphate kinase: nme2a, nme3, nme6, 115534945, nme7, nme4.
  Floxuridine (USP/INN) => 5-Fluorodeoxyuridine monophosphate. 5-Fluorodeoxyuridine + ATP <=> 5-Fluorodeoxyuridine monophosphate + ADP (R08233, EC 2.7.1.21). Catalysed by thymidine kinase: tk2 (115559980).
  Fluorouracil (JP19/USP/INN) => 5-Fluorouridine monophosphate. 5-FU + 5-Phospho-alpha-D-ribose 1-diphosphate <=> 5-Fluorouridine monophosphate + Diphosphate (R08231, EC 2.4.2.10). Catalysed by uridine monophosphate synthetase: umps (115533381).
  Mercaptopurine (INN) => 6-Thiourate. 6-Mercaptopurine + 2 H2O + 2 Oxygen <=> 6-Thiourate + 2 Hydrogen peroxide (R08235, EC 1.17.3.2). Catalysed by xanthine dehydrogenase/oxidase: xdh (115542034).
  Mercaptopurine (INN) => 6-Methylmercaptopurine. 6-Mercaptopurine + S-Adenosyl-L-methionine <=> 6-Methylmercaptopurine + S-Adenosyl-L-homocysteine (R08236, EC 2.1.1.67). Catalysed by thiopurine S-methyltransferase: tpmt (115535869), 115536044.
  6-Methylmercaptopurine => 6-Methylthiopurine 5'-monophosphate ribonucleotide. 6-Methylmercaptopurine + 5-Phospho-alpha-D-ribose 1-diphosphate <=> 6-Methylthiopurine 5'-monophosphate ribonucleotide + Diphosphate (R08238, EC 2.4.2.8). Catalysed by hypoxanthine phosphoribosyltransferase: hprt1l (115551373), hprt1 (115552895).
  Mercaptopurine (INN) => 6-Thioinosine-5'-monophosphate. 6-Mercaptopurine + 5-Phospho-alpha-D-ribose 1-diphosphate <=> 6-Thioinosine-5'-monophosphate + Diphosphate (R08237, EC 2.4.2.8). Catalysed by hypoxanthine phosphoribosyltransferase: hprt1l, hprt1.
  6-Thioinosine-5'-monophosphate => 6-Methylthiopurine 5'-monophosphate ribonucleotide. 6-Thioinosine-5'-monophosphate + S-Adenosyl-L-methionine <=> 6-Methylthiopurine 5'-monophosphate ribonucleotide + S-Adenosyl-L-homocysteine (R08239, EC 2.1.1.67). Catalysed by thiopurine S-methyltransferase: tpmt, 115536044.
  6-Thioxanthine 5'-monophosphate => 6-Thioguanosine monophosphate. 6-Thioxanthine 5'-monophosphate + ATP + L-Glutamine + H2O <=> 6-Thioguanosine monophosphate + AMP + Diphosphate + L-Glutamate (R08244, EC 6.3.5.2). Catalysed by GMP synthase (glutamine-hydrolysing): gmps (115561279).
  6-Thioguanosine monophosphate => 6-Methylthioguanosine monophosphate. 6-Thioguanosine monophosphate + S-Adenosyl-L-methionine <=> 6-Methylthioguanosine monophosphate + S-Adenosyl-L-homocysteine (R08246, EC 2.1.1.67). Catalysed by thiopurine S-methyltransferase: tpmt, 115536044.
  6-Mercaptopurine ribonucleoside triphosphate => 6-Thioinosine-5'-monophosphate. 6-Mercaptopurine ribonucleoside triphosphate + H2O <=> 6-Thioinosine-5'-monophosphate + Diphosphate (R08243, EC 3.6.1.66). Catalysed by XTP/dITP diphosphohydrolase: itpa (115555510).
  Tioguanine (INN) => 6-Thioguanosine monophosphate. Thioguanine + 5-Phospho-alpha-D-ribose 1-diphosphate <=> 6-Thioguanosine monophosphate + Diphosphate (R08245, EC 2.4.2.8). Catalysed by hypoxanthine phosphoribosyltransferase: hprt1l, hprt1.
  Hepatotoxins => R-S-Glutathione. Hepatotoxins + Glutathione <=> R-S-Glutathione (R11905, EC 2.5.1.18). Catalysed by glutathione S-transferase: gsto1 (115560017); glutathione S-transferase P: gstp1 (115560369).
  SN-38 => SN38 glucuronide. SN-38 + UDP-glucuronate <=> SN38 glucuronide + UDP (R08259, EC 2.4.1.17). Catalysed by glucuronosyltransferase: 115532929, 115546812, 115546859, 115546860, 115546861.
  SN38 glucuronide => SN-38. SN38 glucuronide + H2O <=> SN-38 + D-Glucuronate (R08260, EC 3.2.1.31). Catalysed by beta-glucuronidase: gusb (115547327).

The pathway described above: Drug metabolism - other enzymes - Gadus morhua (Atlantic cod)
KEGG pathway gmh00983
Class: Metabolism > Xenobiotics biodegradation and metabolism
